Organism: Vibrio furnissii. Proteins placed by automatic annotation (unreviewed entries).

Member: glucose-1-phosphate adenylyltransferase (EC 2.7.7.27). Genes: glgC (AMR76_11825, A0A0Q2N2E7), glgC (AMR76_02575, A0A0Q2V3Y2)
  alpha-D-glucose 1-phosphate + ATP + H(+) = ADP-alpha-D-glucose + diphosphate [RHEA:12120]
Member: starch synthase (EC 2.4.1.21). Genes: glgA (AMR76_11830, A0A0Q2R1J1)
  [(1->4)-alpha-D-glucosyl](n) + ADP-alpha-D-glucose = [(1->4)-alpha-D-glucosyl](n+1) + ADP + H(+) [RHEA:18189]
Other members. Genes: glgB (AMR76_04440, A0A0Q2N525)

Pathway: glycogen biosynthesis (glycan biosynthesis) in Vibrio furnissii.
